Organism: Zea mays CML333
Source: MaizeGDB_E2P2_CML333 E2P2 pathway table (computationally predicted pathway/genome database)

Steps:
1. 4-coumarate + coenzyme A + ATP => (E)-4-coumaroyl-CoA + AMP + diphosphate (EC 6.2.1.12)
   enzyme: 4-coumarate--CoA ligase, encoded by Zm00026ab002390, Zm00026ab004390, Zm00026ab040100, Zm00026ab179690, Zm00026ab189820, Zm00026ab236150, Zm00026ab301860, Zm00026ab391820, Zm00026ab405660
2. shikimate + (E)-4-coumaroyl-CoA => 4-coumaroylshikimate + coenzyme A (EC 2.3.1.133)
   enzyme: shikimate O-hydroxycinnamoyltransferase, encoded by Zm00026ab038240, Zm00026ab078300, Zm00026ab098180, Zm00026ab124180, Zm00026ab124200, Zm00026ab124210, Zm00026ab125200, Zm00026ab125230, Zm00026ab125240, Zm00026ab125250, Zm00026ab125270, Zm00026ab125280, Zm00026ab187830, Zm00026ab249410, Zm00026ab260560, Zm00026ab271500, Zm00026ab377550, Zm00026ab442180
3. 4-coumaroylshikimate + NADPH + dioxygen + H+ => 5-O-caffeoylshikimate + NADP+ + H2O (EC 1.14.13.36)
   no enzyme is linked to this step in the database
4. 5-O-caffeoylshikimate => caffeate
   no enzyme is linked to this step in the database
5. caffeate => a demethylated methyl acceptor + 2-hydroxycaffeate
   no enzyme is linked to this step in the database
6. 2-hydroxycaffeate => esculetin
   no enzyme is linked to this step in the database
7. 4-coumarate => 2,4-dihydroxycinnamate
   no enzyme is linked to this step in the database
8. 2,4-dihydroxycinnamate => umbelliferone
   no enzyme is linked to this step in the database
9. umbelliferone => esculetin
   no enzyme is linked to this step in the database
10. S-adenosyl-L-methionine + esculetin => a demethylated methyl acceptor + scopoletin + S-adenosyl-L-homocysteine
   no enzyme is linked to this step in the database
   follows step 6
11. scopoletin => a demethylated methyl acceptor + scoparone
   no enzyme is linked to this step in the database
12. S-adenosyl-L-methionine + trans-caffeate => H+ + ferulate + S-adenosyl-L-homocysteine (EC 2.1.1.68)
   enzyme: caffeate O-methyltransferase, encoded by Zm00026ab174120
   follows step 4
13. ferulate => 2-hydroxyferulate
   no enzyme is linked to this step in the database
14. 2-hydroxyferulate => scopoletin
   no enzyme is linked to this step in the database
15. scopoletin => ayapin
   no enzyme is linked to this step in the database
   follows step 10
16. esculetin => a demethylated methyl acceptor + isoscopoletin
   no enzyme is linked to this step in the database
   follows step 6
17. umbelliferone => a demethylated methyl acceptor + herniarin
   no enzyme is linked to this step in the database
   follows step 8
18. herniarin => isoscopoletin
   no enzyme is linked to this step in the database
19. isoscopoletin => ayapin
   no enzyme is linked to this step in the database
   follows step 16
20. isoscopoletin => a demethylated methyl acceptor + scoparone
   no enzyme is linked to this step in the database
   follows step 18

Genes (28): Zm00026ab002390, Zm00026ab004390, Zm00026ab040100, Zm00026ab179690, Zm00026ab189820, Zm00026ab236150, Zm00026ab301860, Zm00026ab391820, Zm00026ab405660, Zm00026ab038240, Zm00026ab078300, Zm00026ab098180, Zm00026ab124180, Zm00026ab124200, Zm00026ab124210, Zm00026ab125200, Zm00026ab125230, Zm00026ab125240, Zm00026ab125250, Zm00026ab125270, Zm00026ab125280, Zm00026ab187830, Zm00026ab249410, Zm00026ab260560, Zm00026ab271500, Zm00026ab377550, Zm00026ab442180, Zm00026ab174120

The pathway described above is: simple coumarins biosynthesis

Identifier: PWY-5868
Synonyms: coumarin biosynthesis
Pathway class: Coumarins Biosynthesis
Evidence in the reference record: experimental

Summary (from the reference record of this pathway):
Coumarins (1,2-benzopyrones) are a large group of naturally occurring secondary metabolites ubiquitously present in higher plants. Over 1000 such compounds have already been described. Coumarins are endowed with diverse biological activities and used in various therapeutic fields such as treatment of multiple sclerosis [PMID 9804693], T cell lymphoma [PMID 14609767], multi drug resistant tumor [PMID 15999537], organ transplant [PMID 15471907] and in the treatment of nicotine addiction [PMID 15735609]. Coumarins are further sub classified in to four major groups namely 1. Simple Coumarins 2. Furano Coumarins 3. Pyranocoumarins 4. Phenyl Coumarins Simple Coumarins These are compounds wide spread in plants. Some of the common example of this category of Coumarins includes coumarin, umbelliferone, herniarin, scopoletin and esculetin.
